A KEGG organism pathway
Organism: Bradyrhizobium vignae (Prokaryotes > Bacteria > Alphaproteobacteria > Bradyrhizobium)
Genes are placed on KEGG's reference pathway by orthology. The organism may not use every step.

[Reaction sequence 1]
1. Catechol => cis,cis-Muconate. Catechol + Oxygen <=> cis,cis-Muconate (R00817, EC 1.13.11.1). Catalysed by catechol 1,2-dioxygenase: BRAD3257_8807, BRAD3257_2207.
2. cis,cis-Muconate <=> (S)-5-Oxo-2,5-dihydrofuran-2-acetate (R06989, EC 5.5.1.1). Catalysed by muconate cycloisomerase: BRAD3257_8554, catB (BRAD3257_2206).
3. (S)-5-Oxo-2,5-dihydrofuran-2-acetate <=> 2-Oxo-2,3-dihydrofuran-5-acetate (R06990, EC 5.3.3.4). Catalysed by muconolactone D-isomerase: catC (BRAD3257_2211).
4. 2-Oxo-2,3-dihydrofuran-5-acetate => 3-Oxoadipate. 2-Oxo-2,3-dihydrofuran-5-acetate + H2O <=> 3-Oxoadipate (R02991, EC 3.1.1.24). Catalysed by 3-oxoadipate enol-lactonase: BRAD3257_0916, BRAD3257_1780, BRAD3257_1809, BRAD3257_2349, BRAD3257_3046, catD (BRAD3257_3440).

[Further reactions]
Catechol => 2-Hydroxymuconate semialdehyde. Catechol + Oxygen <=> 2-Hydroxymuconate semialdehyde (R00816, EC 1.13.11.2). Catalysed by catechol 2,3-dioxygenase: BRAD3257_8517, BRAD3257_8709, BRAD3257_1365.
2-Hydroxymuconate <=> gamma-Oxalocrotonate (R03966, EC 5.3.2.6). Catalysed by 4-oxalocrotonate tautomerase: BRAD3257_1189, BRAD3257_3826.
Benzene-1,2,4-triol => 3-Hydroxy-cis,cis-muconate. Benzene-1,2,4-triol + Oxygen <=> 3-Hydroxy-cis,cis-muconate (R04061, EC 1.13.11.37). Catalysed by hydroxyquinol 1,2-dioxygenase: chqB (BRAD3257_5389), chqB (BRAD3257_5909).
2-Maleylacetate => 3-Oxoadipate. 3-Oxoadipate + NAD+ <=> 2-Maleylacetate + NADH + H+ (R02988, EC 1.3.1.32). Catalysed by maleylacetate reductase: BRAD3257_8736, BRAD3257_1894, tftE (BRAD3257_5386).
3-Oxoadipyl-CoA => Succinyl-CoA + Acetyl-CoA. Succinyl-CoA + Acetyl-CoA <=> CoA + 3-Oxoadipyl-CoA (R00829, EC 2.3.1.174). Catalysed by 3-oxoadipyl-CoA thiolase: pcaF (BRAD3257_8808).
2-Maleylacetate => 3-Oxoadipate. 3-Oxoadipate + NADP+ <=> 2-Maleylacetate + NADPH + H+ (R02989, EC 1.3.1.32). Catalysed by maleylacetate reductase: BRAD3257_8736, BRAD3257_1894, tftE.
3,4-Dihydroxybenzoate => 3-Carboxy-cis,cis-muconate. 3,4-Dihydroxybenzoate + Oxygen <=> 3-Carboxy-cis,cis-muconate (R01631, EC 1.13.11.3). Catalysed by protocatechuate 3,4-dioxygenase, alpha subunit: pcaG (BRAD3257_6916), pcaG (BRAD3257_8805); protocatechuate 3,4-dioxygenase, beta subunit: pcaH (BRAD3257_6917), pcaH (BRAD3257_8806).
3-Carboxy-cis,cis-muconate => 2-Carboxy-2,5-dihydro-5-oxofuran-2-acetate. 2-Carboxy-2,5-dihydro-5-oxofuran-2-acetate <=> 3-Carboxy-cis,cis-muconate (R03307, EC 5.5.1.2). Catalysed by 3-carboxy-cis,cis-muconate cycloisomerase: pcaB (BRAD3257_8360), pcaB (BRAD3257_3441).
2-Carboxy-2,5-dihydro-5-oxofuran-2-acetate <=> 2-Oxo-2,3-dihydrofuran-5-acetate. 2-Carboxy-2,5-dihydro-5-oxofuran-2-acetate <=> 2-Oxo-2,3-dihydrofuran-5-acetate + CO2 (R03470, EC 4.1.1.44). Catalysed by 4-carboxymuconolactone decarboxylase: BRAD3257_8708, BRAD3257_0542, pcaC (BRAD3257_0900), pcaC (BRAD3257_3438), BRAD3257_4951, BRAD3257_5538.
Parapyruvate => Pyruvate. Parapyruvate <=> 2 Pyruvate (R00008, EC 4.1.3.17). Catalysed by 4-hydroxy-4-methyl-2-oxoglutarate aldolase: proA (BRAD3257_5189).
4-Hydroxybenzoate <=> 3,4-Dihydroxybenzoate. 4-Hydroxybenzoate + Oxygen + NADPH + H+ <=> 3,4-Dihydroxybenzoate + NADP+ + H2O (R01298, EC 1.14.13.2). Catalysed by p-hydroxybenzoate 3-monooxygenase: pobA (BRAD3257_6910), pobA (BRAD3257_8260).
4-Hydroxybenzoate => 4-Hydroxybenzoyl-CoA. ATP + 4-Hydroxybenzoate + CoA <=> AMP + Diphosphate + 4-Hydroxybenzoyl-CoA (R01300, EC 6.2.1.27). Catalysed by 4-hydroxybenzoate-CoA ligase: hbaA (BRAD3257_8649).
4-Hydroxybenzoyl-CoA => 4-Hydroxybenzoate. 4-Hydroxybenzoyl-CoA + H2O <=> 4-Hydroxybenzoate + CoA (R01301, EC 3.1.2.23). Catalysed by 4-hydroxybenzoyl-CoA thioesterase: BRAD3257_8269.
Benzoyl-CoA => 2,3-Epoxy-2,3-dihydrobenzoyl-CoA. Benzoyl-CoA + NADPH + H+ + Oxygen <=> 2,3-Epoxy-2,3-dihydrobenzoyl-CoA + NADP+ + H2O (R09555, EC 1.14.13.208). Catalysed by benzoyl-CoA 2,3-epoxidase subunit B: boxB (BRAD3257_8645).
2,3-Epoxy-2,3-dihydrobenzoyl-CoA => 3,4-Didehydroadipyl-CoA semialdehyde. 2,3-Epoxy-2,3-dihydrobenzoyl-CoA + 2 H2O <=> 3,4-Didehydroadipyl-CoA semialdehyde + Formate (R09556, EC 4.1.2.44). Catalysed by benzoyl-CoA-dihydrodiol lyase: boxC (BRAD3257_8646).
3-Hydroxypimeloyl-CoA => 3-Oxopimeloyl-CoA. 3-Hydroxypimeloyl-CoA + NAD+ <=> 3-Oxopimeloyl-CoA + NADH + H+ (R05305, EC 1.1.1.35). Catalysed by 3-hydroxyacyl-CoA dehydrogenase / enoyl-CoA hydratase / 3-hydroxybutyryl-CoA epimerase: BRAD3257_6631, fadB (BRAD3257_0767); 3-hydroxyacyl-CoA dehydrogenase: BRAD3257_7386, BRAD3257_8239, BRAD3257_1822.
Glutaryl-CoA => Crotonoyl-CoA. Glutaryl-CoA + Electron-transferring flavoprotein <=> Crotonoyl-CoA + Reduced electron-transferring flavoprotein + CO2 (R02488, EC 1.3.8.6). Catalysed by glutaryl-CoA dehydrogenase: gcdH (BRAD3257_6407).
Crotonoyl-CoA => (S)-3-Hydroxybutanoyl-CoA. (S)-3-Hydroxybutanoyl-CoA <=> Crotonoyl-CoA + H2O (R03026, EC 4.2.1.17). Catalysed by enoyl-CoA hydratase: fadB (BRAD3257_5673); 3-hydroxyacyl-CoA dehydrogenase / enoyl-CoA hydratase / 3-hydroxybutyryl-CoA epimerase: BRAD3257_6631, fadB; enoyl-CoA hydratase: BRAD3257_1823.
(S)-3-Hydroxybutanoyl-CoA => Acetoacetyl-CoA. (S)-3-Hydroxybutanoyl-CoA + NADP+ <=> Acetoacetyl-CoA + NADPH + H+ (R01976, EC 1.1.1.157). Catalysed by 3-hydroxybutyryl-CoA dehydrogenase: hbdA (BRAD3257_0893), hbdA (BRAD3257_2922), BRAD3257_3042.
Acetoacetyl-CoA => Acetyl-CoA. 2 Acetyl-CoA <=> CoA + Acetoacetyl-CoA (R00238, EC 2.3.1.9). Catalysed by acetyl-CoA C-acetyltransferase: BRAD3257_6632, fadA (BRAD3257_6730), fadA (BRAD3257_7385), fadA (BRAD3257_8237), atoB (BRAD3257_0550), fadA (BRAD3257_0766), BRAD3257_0953, fadA (BRAD3257_1256), phbA (BRAD3257_1844), fadA (BRAD3257_1859), fadA (BRAD3257_2971), BRAD3257_3755, phbA (BRAD3257_5105), BRAD3257_5124, BRAD3257_5767.
4-Methoxybenzoate => 4-Hydroxybenzoate. 4-Methoxybenzoate + Reduced acceptor + Oxygen <=> 4-Hydroxybenzoate + Formaldehyde + Acceptor + H2O (R01306, EC 1.14.99.15). Catalysed by 4-methoxybenzoate monooxygenase (O-demethylating): BRAD3257_8678.
Benzoate => Benzoyl-CoA. ATP + Benzoate + CoA <=> AMP + Diphosphate + Benzoyl-CoA (R01422, EC 6.2.1.25). Catalysed by 4-hydroxybenzoate-CoA ligase: hbaA.
2-Pyrone-4,6-dicarboxylate => (1E)-4-Oxobut-1-ene-1,2,4-tricarboxylate. 2-Pyrone-4,6-dicarboxylate + H2O <=> (1E)-4-Oxobut-1-ene-1,2,4-tricarboxylate (R04277, EC 3.1.1.57). Catalysed by 2-pyrone-4,6-dicarboxylate lactonase: BRAD3257_8444, BRAD3257_5191.
(1E)-4-Oxobut-1-ene-1,2,4-tricarboxylate => 4-Carboxy-4-hydroxy-2-oxoadipate. 4-Carboxy-4-hydroxy-2-oxoadipate <=> (1E)-4-Oxobut-1-ene-1,2,4-tricarboxylate + H2O (R04478, EC 4.2.1.83). Catalysed by 4-oxalomesaconate hydratase: galB (BRAD3257_5190).
4-Carboxy-4-hydroxy-2-oxoadipate <=> Oxaloacetate + Pyruvate (R00350, EC 4.1.3.17). Catalysed by 4-hydroxy-4-methyl-2-oxoglutarate aldolase: proA.
3-Sulfocatechol => 2-Hydroxymuconate. 3-Sulfocatechol + Oxygen + H2O <=> 2-Hydroxymuconate + Sulfite (R07795, EC 1.13.11.2). Catalysed by catechol 2,3-dioxygenase: BRAD3257_8517, BRAD3257_8709, BRAD3257_1365.

The pathway described above: Benzoate degradation - Bradyrhizobium vignae
KEGG pathway bvz00362
Class: Metabolism > Xenobiotics biodegradation and metabolism

[Modules complete in this genome]
Catechol ortho-cleavage, catechol => 3-oxoadipate (M00568)
